salicylate glucosides biosynthesis IV

Organism: Anacardium occidentale
Source: CashewCyc enzyme list, placed on PMN pathways by enzyme name (computationally predicted pathway/genome database)

Reaction steps:
1. salicylate + UDP-α-D-glucose => salicylate 2-O-β-D-glucoside + UDP + H+ (EC 2.4.1; RXN-11658)
   enzyme: salicylate glucosyltransferase, encoded by Anaoc.0218s0006, Anaoc.0014s0056, Anaoc.0105s0006, Anaoc.0617s0015, Anaoc.0001s0568, Anaoc.0003s1175, Anaoc.0003s1173, Anaoc.0003s1177, Anaoc.0011s0289, Anaoc.0011s0290, Anaoc.0612s0012, Anaoc.0612s0013, Anaoc.0612s0014, Anaoc.0612s0015, Anaoc.0612s0016, Anaoc.0010s0711

Genes (16): Anaoc.0218s0006, Anaoc.0014s0056, Anaoc.0105s0006, Anaoc.0617s0015, Anaoc.0001s0568, Anaoc.0003s1175, Anaoc.0003s1173, Anaoc.0003s1177, Anaoc.0011s0289, Anaoc.0011s0290, Anaoc.0612s0012, Anaoc.0612s0013, Anaoc.0612s0014, Anaoc.0612s0015, Anaoc.0612s0016, Anaoc.0010s0711

Identifier: PWY-6762
Synonyms: SA glucosides biosynthesis IV; salicylate 2-O-β-D-glucoside biosynthesis; salicylic acid glucosides biosynthesis IV; SAG-β-D-glucoside biosynthesis; salicylic acid 2-O-β-D-glucoside biosynthesis
Pathway class: Salicylate Biosynthesis
Evidence in the reference record: experimental
References: PMID 20177744, 18248508

Summary (from the reference record of this pathway):
General Background Salicylic acid (salicylate; SA) is an aromatic compound commonly found throughout the plant kingdom that is also found in some bacteria. In plants SA affects numerous biological and physiological processes, including plant defense (via the systematic acquired resistance system [PMID 15283665, 12873532]), allelopathy, flowering, and stomatal movement. Given its important signaling role, plants often chemically modify SA by attaching glycosyl, methyl, or other groups to SA to alters its activity, volatility, or other properties. In particular, salicylate 2-O-β-D-glucoside (SAG) is believed to be more water-soluble than SA, thus enabling it enter the vacuole more easily via an ABC transporter or a H+-antiporter [PMID 15032822, 15871031]. This process may serve to prevent plants from being over-exposed to active SA and/or may enable the storage of this important signaling compound [PMID 18248508]. Notably, in some species, enzymes that perform this glucosylation are up-regulated as levels of SA rise. About This Pathway A number of plant species have been shown to catalyze the formation of SAG, such as Nicotiana tabacum (tobacco) [PMID 15871031], Populus (poplar) species and hybrids, [PMID 20177744, 17599371], Brassica napus [PMID 19449088], and Oryza sativa (rice) [PMID 12228500]. SAG may be further modified to produce additional salicylate glucosides that differ between species. For example, 2,5-dihydroxybenzoate 2-O-β-D-glucoside is made by Arabidopsis thaliana col (see salicylate glucosides biosynthesis I) [PMID 18248508].
